Organism: Lactuca sativa
Source: MapMan bin assignment (PLAZA 5.0)

Genes assigned to this bin (2):
- Lsat_1_v5_gn_3_125540
- Lsat_1_v5_gn_5_72701

MapMan bin: Protein biosynthesis > ribosome biogenesis > small ribosomal subunit (SSU) > SSU proteome > component RPS15
Identifier: 17.1.3.1.16
Parent bin: Protein biosynthesis > ribosome biogenesis > small ribosomal subunit (SSU) > SSU proteome
